A KEGG organism pathway
Organism: Candidatus Korarchaeum cryptofilum (Prokaryotes > Archaea > Thermoproteota > Korarchaeum)
Projected from a reference pathway through KEGG orthologs, so not all of it need apply to this organism.
Only part of this genome's gene assignments is listed here.

## Genes
* Kcr_1529: proliferating cell nuclear antigen PcnA [K04802]
* Kcr_1418: single-stranded-DNA-specific exonuclease [K07462; EC 3.1.-.-]
* Kcr_0279: DNA ligase I, ATP-dependent Dnl1 [K10747; EC 6.5.1.1, 6.5.1.6, 6.5.1.7]
* Kcr_0375: DNA ligase I, ATP-dependent Dnl1 [K10747; EC 6.5.1.1, 6.5.1.6, 6.5.1.7]

This pathway is Mismatch repair - Candidatus Korarchaeum cryptofilum.
KEGG pathway kcr03430
Class: Genetic Information Processing > Replication and repair

DNA mismatch repair (MMR) is a highly conserved biological pathway that plays a key role in maintaining genomic stability. MMR corrects DNA mismatches generated during DNA replication, thereby preventing mutations from becoming permanent in dividing cells. MMR also suppresses homologous recombination and was recently shown to play a role in DNA damage signaling. Defects in MMR are associated with genome-wide instability, predisposition to certain types of cancer including HNPCC, resistance to certain chemotherapeutic agents, and abnormalities in meiosis and sterility in mammalian systems. The Escherichia coli MMR pathway has been extensively studied and is well characterized. In E. coli, the mismatch-activated MutS-MutL-ATP complex licenses MutH to incise the nearest unmethylated GATC sequence. UvrD and an exonuclease generate a gap. This gap is filled by pol III and DNA ligase. The GATC sites are then methylated by Dam. Several human MMR proteins have been identified based on their homology to E. coli MMR proteins. These include human homologs of MutS and MutL. Although E. coli MutS and MutL proteins are homodimers, human MutS and MutL homologs are heterodimers. The role of hemimethylated dGATC sites as a signal for strand discrimination is not conserved from E. coli to human. Human MMR is presumed to be nick-directed in vivo, and is thought to discriminate daughter and template strands using a strand-specific nick.
